A KEGG organism pathway
Organism: Rhizobium etli bv. mimosae Mim1 (Prokaryotes > Bacteria > Alphaproteobacteria > Rhizobium)
Derived from the reference map by orthology, which does not show that the pathway is active here.

## Reaction sequence 1
(1) Uracil <=> 5,6-Dihydrouracil. 5,6-Dihydrouracil + NAD+ <=> Uracil + NADH + H+ (R00977, EC 1.3.1.1). Catalysed by dihydropyrimidine dehydrogenase (NAD+) subunit PreT: preT (REMIM1_CH03338); dihydropyrimidine dehydrogenase (NAD+) subunit PreA: preA (REMIM1_CH03339).
(2) 5,6-Dihydrouracil <=> 3-Ureidopropionate. 5,6-Dihydrouracil + H2O <=> 3-Ureidopropionate (R02269, EC 3.5.2.2). Catalysed by dihydropyrimidinase: dht (REMIM1_CH03352).
(3) 3-Ureidopropionate => beta-Alanine. 3-Ureidopropionate + H2O <=> beta-Alanine + CO2 + Ammonia (R00905, EC 3.5.1.6). Catalysed by beta-ureidopropionase / N-carbamoyl-L-amino-acid hydrolase: REMIM1_CH00356, amaB-3 (REMIM1_PE00417), amaB-2 (REMIM1_PC00057), amaB-1 (REMIM1_CH03351).
(4) New starting compound: Thymine <=> (R)-5,6-Dihydrothymine. (R)-5,6-Dihydrothymine + NAD+ <=> Thymine + NADH + H+ (R11026, EC 1.3.1.1). Catalysed by dihydropyrimidine dehydrogenase (NAD+) subunit PreT: preT; dihydropyrimidine dehydrogenase (NAD+) subunit PreA: preA.
(5) (R)-5,6-Dihydrothymine <=> (R)-3-Ureidoisobutyrate. (R)-5,6-Dihydrothymine + H2O <=> (R)-3-Ureidoisobutyrate (R03055, EC 3.5.2.2). Catalysed by dihydropyrimidinase: dht.
(6) (R)-3-Ureidoisobutyrate => (R)-3-Amino-2-methylpropanoate. (R)-3-Ureidoisobutyrate + H2O <=> (R)-3-Amino-2-methylpropanoate + CO2 + Ammonia (R04666, EC 3.5.1.6). Catalysed by beta-ureidopropionase / N-carbamoyl-L-amino-acid hydrolase: REMIM1_CH00356, amaB-3, amaB-2, amaB-1.

## Reaction sequence 2
(1) UDP => dUDP. dUDP + Thioredoxin disulfide + H2O <=> Thioredoxin + UDP (R02018, EC 1.17.4.1). Catalysed by ribonucleoside-diphosphate reductase alpha chain: nrdE (REMIM1_CH03794), nrdJ (REMIM1_CH01794); ribonucleoside-diphosphate reductase beta chain: nrdF (REMIM1_CH03793).
(2) dUDP <=> dUTP. ATP + dUDP <=> ADP + dUTP (R02331, EC 2.7.4.6). Catalysed by nucleoside-diphosphate kinase: ndk (REMIM1_CH01485).
(3) dUTP => dUMP. dUTP + H2O <=> dUMP + Diphosphate (R02100, EC 3.6.1.23). Catalysed by dUTP diphosphatase: dut (REMIM1_CH00333).
(4) dUMP => dTMP. dUMP + 5,10-Methylenetetrahydrofolate <=> Dihydrofolate + dTMP (R02101, EC 2.1.1.45). Catalysed by thymidylate synthase: thyA (REMIM1_CH02842).
(5) dTMP => dTDP. ATP + dTMP <=> ADP + dTDP (R02094, EC 2.7.4.9). Catalysed by dTMP kinase: tmk (REMIM1_CH02169).
(6) dTDP <=> dTTP. ATP + dTDP <=> ADP + dTTP (R02093, EC 2.7.4.6). Catalysed by nucleoside-diphosphate kinase: ndk.

## Reaction sequence 3
(1) UMP <=> UDP. ATP + UMP <=> ADP + UDP (R00158, EC 2.7.4.22). Catalysed by uridylate kinase: pyrH (REMIM1_CH01973).
(2) UDP <=> UTP. ATP + UDP <=> ADP + UTP (R00156, EC 2.7.4.6). Catalysed by nucleoside-diphosphate kinase: ndk.
(3) UTP => CTP. ATP + UTP + Ammonia <=> ADP + Orthophosphate + CTP (R00571, EC 6.3.4.2). Catalysed by CTP synthase: pyrG (REMIM1_CH02194). Alternatively: ATP + UTP + L-Glutamine + H2O <=> ADP + Orthophosphate + CTP + L-Glutamate (R00573, EC 6.3.4.2). Catalysed by CTP synthase: pyrG.
(4) CTP <=> CDP. ATP + CDP <=> ADP + CTP (R00570, EC 2.7.4.6). Catalysed by nucleoside-diphosphate kinase: ndk.

## Reaction sequence 4
(1) ADP => dADP. dADP + Thioredoxin disulfide + H2O <=> Thioredoxin + ADP (R02017, EC 1.17.4.1). Catalysed by ribonucleoside-diphosphate reductase alpha chain: nrdE, nrdJ; ribonucleoside-diphosphate reductase beta chain: nrdF.
(2) dADP => dATP. ATP + dADP <=> ADP + dATP (R01137, EC 2.7.4.6). Catalysed by nucleoside-diphosphate kinase: ndk.
(3) New starting compound: GDP => dGDP. dGDP + Thioredoxin disulfide + H2O <=> GDP + Thioredoxin (R02019, EC 1.17.4.1). Catalysed by ribonucleoside-diphosphate reductase alpha chain: nrdE, nrdJ; ribonucleoside-diphosphate reductase beta chain: nrdF.
(4) dGDP => dGTP. ATP + dGDP <=> ADP + dGTP (R01857, EC 2.7.4.6). Catalysed by nucleoside-diphosphate kinase: ndk.
(5) New starting compound: CDP => dCDP. dCDP + Thioredoxin disulfide + H2O <=> Thioredoxin + CDP (R02024, EC 1.17.4.1). Catalysed by ribonucleoside-diphosphate reductase alpha chain: nrdE, nrdJ; ribonucleoside-diphosphate reductase beta chain: nrdF.
(6) dCDP <=> dCTP. ATP + dCDP <=> ADP + dCTP (R02326, EC 2.7.4.6). Catalysed by nucleoside-diphosphate kinase: ndk.
(7) New starting compound: UDP => dUDP. Reaction R02018 (nrdE, nrdJ, nrdF), as in step 1 of reaction sequence 2.
(8) dUDP <=> dUTP. Reaction R02331 (ndk), as in step 2 of reaction sequence 2.

## Reaction sequence 5
(1) L-Glutamine => Carbamoyl phosphate. 2 ATP + L-Glutamine + HCO3- + H2O <=> 2 ADP + Orthophosphate + L-Glutamate + Carbamoyl phosphate (R00575, EC 6.3.5.5). Catalysed by carbamoyl-phosphate synthase large subunit: carB (REMIM1_CH03005); carbamoyl-phosphate synthase small subunit: carA (REMIM1_CH02998).
(2) Carbamoyl phosphate => N-Carbamoyl-L-aspartate. Carbamoyl phosphate + L-Aspartate <=> Orthophosphate + N-Carbamoyl-L-aspartate (R01397, EC 2.1.3.2). Catalysed by aspartate carbamoyltransferase catalytic subunit: pyrB (REMIM1_CH01666).
(3) N-Carbamoyl-L-aspartate <=> (S)-Dihydroorotate. (S)-Dihydroorotate + H2O <=> N-Carbamoyl-L-aspartate (R01993, EC 3.5.2.3). Catalysed by dihydroorotase: pyrC-1 (REMIM1_CH00481), REMIM1_PD00312, pyrC-2 (REMIM1_CH01665).
(4) (S)-Dihydroorotate <=> Orotate. (S)-Dihydroorotate + Quinone <=> Orotate + Hydroquinone (R01868, EC 1.3.5.2). Catalysed by dihydroorotate dehydrogenase: pyrD (REMIM1_CH00549).
(5) Orotate + 5-Phospho-alpha-D-ribose 1-diphosphate <=> Orotidine 5'-phosphate. Orotidine 5'-phosphate + Diphosphate <=> Orotate + 5-Phospho-alpha-D-ribose 1-diphosphate (R01870, EC 2.4.2.10). Catalysed by orotate phosphoribosyltransferase: pyrE (REMIM1_CH00486).
(6) Orotidine 5'-phosphate => UMP. Orotidine 5'-phosphate <=> UMP + CO2 (R00965, EC 4.1.1.23). Catalysed by orotidine-5'-phosphate decarboxylase: pyrF (REMIM1_CH00318).

## Further reactions
* Uracil => UMP. UMP + Diphosphate <=> Uracil + 5-Phospho-alpha-D-ribose 1-diphosphate (R00966, EC 2.4.2.9). Catalysed by uracil phosphoribosyltransferase: upp (REMIM1_CH00203).
* UMP => Uridine. UMP + H2O <=> Uridine + Orthophosphate (R00963, EC 3.1.3.5). Catalysed by 5'/3'-nucleotidase: surE (REMIM1_CH01876); 5'-nucleotidase / UDP-sugar diphosphatase: REMIM1_CH03626.
* Uracil <=> Pseudouridine 5'-phosphate. Uracil + D-Ribose 5-phosphate <=> Pseudouridine 5'-phosphate + H2O (R01055, EC 4.2.1.70). Catalysed by pseudouridylate synthase: psuG (REMIM1_CH02336).
* dUMP => dUDP. ATP + dUMP <=> ADP + dUDP (R02098, EC 2.7.4.9). Catalysed by dTMP kinase: tmk.
* dUMP => Deoxyuridine. dUMP + H2O <=> Deoxyuridine + Orthophosphate (R02102, EC 3.1.3.5, 3.1.3.89). Catalysed by 5'/3'-nucleotidase: surE; 5'-nucleotidase: REMIM1_CH01412; 5'-nucleotidase / UDP-sugar diphosphatase: REMIM1_CH03626.
* Deoxyuridine => dUMP. ATP + Deoxyuridine <=> ADP + dUMP (R02099, EC 2.7.1.21). Catalysed by thymidine kinase: tdk (REMIM1_CH03132).
* Deoxyuridine <=> Uracil. Deoxyuridine + Orthophosphate <=> Uracil + 2-Deoxy-D-ribose 1-phosphate (R02484, EC 2.4.2.4). Catalysed by thymidine phosphorylase: deoA (REMIM1_CH00201).
* dTMP => Thymidine. dTMP + H2O <=> Thymidine + Orthophosphate (R01569, EC 3.1.3.5, 3.1.3.89). Catalysed by 5'/3'-nucleotidase: surE; 5'-nucleotidase: REMIM1_CH01412; 5'-nucleotidase / UDP-sugar diphosphatase: REMIM1_CH03626.
* Thymidine => dTMP. ATP + Thymidine <=> ADP + dTMP (R01567, EC 2.7.1.21). Catalysed by thymidine kinase: tdk.
* Thymidine <=> Thymine + 2-Deoxy-D-ribose 1-phosphate. Thymidine + Orthophosphate <=> Thymine + 2-Deoxy-D-ribose 1-phosphate (R01570, EC 2.4.2.4). Catalysed by thymidine phosphorylase: deoA.
* dTTP => dTMP. dTTP + H2O <=> dTMP + Diphosphate (R11323, EC 3.6.1.9, 3.6.1.-). Catalysed by nucleoside triphosphate diphosphatase: mazG (REMIM1_CH02015); nucleoside triphosphate pyrophosphatase: REMIM1_CH00002, REMIM1_CH00596.
* UTP => UMP. UTP + H2O <=> UMP + Diphosphate (R00662, EC 3.6.1.9, 3.6.1.-). Catalysed by nucleoside triphosphate diphosphatase: mazG; nucleoside triphosphate pyrophosphatase: REMIM1_CH00002, REMIM1_CH00596.
* CTP => CMP. CTP + H2O <=> CMP + Diphosphate (R00515, EC 3.6.1.9, 3.6.1.-). Catalysed by nucleoside triphosphate diphosphatase: mazG; nucleoside triphosphate pyrophosphatase: REMIM1_CH00002, REMIM1_CH00596.
* Cytosine => Uracil. Cytosine + H2O <=> Uracil + Ammonia (R00974, EC 3.5.4.1). Catalysed by cytosine/creatinine deaminase: REMIM1_CH02050, codA (REMIM1_PA00118).
* CMP => Cytidine. CMP + H2O <=> Cytidine + Orthophosphate (R00511, EC 3.1.3.5). Catalysed by 5'/3'-nucleotidase: surE; 5'-nucleotidase / UDP-sugar diphosphatase: REMIM1_CH03626.
* CMP <=> CDP. ATP + CMP <=> ADP + CDP (R00512, EC 2.7.4.25). Catalysed by CMP/dCMP kinase: cmk (REMIM1_CH00101).
* dCMP => Deoxycytidine. dCMP + H2O <=> Deoxycytidine + Orthophosphate (R01664, EC 3.1.3.5, 3.1.3.89). Catalysed by 5'/3'-nucleotidase: surE; 5'-nucleotidase: REMIM1_CH01412; 5'-nucleotidase / UDP-sugar diphosphatase: REMIM1_CH03626.
* dCMP <=> dCDP. ATP + dCMP <=> ADP + dCDP (R01665, EC 2.7.4.25). Catalysed by CMP/dCMP kinase: cmk.
* 2'-Deoxy-5-hydroxymethylcytidine-5'-diphosphate => 2'-Deoxy-5-hydroxymethylcytidine-5'-triphosphate. 2'-Deoxy-5-hydroxymethylcytidine-5'-diphosphate + ATP <=> 2'-Deoxy-5-hydroxymethylcytidine-5'-triphosphate + ADP (R00139, EC 2.7.4.6). Catalysed by nucleoside-diphosphate kinase: ndk.
* Deoxycytidine => Deoxyuridine. Deoxycytidine + H2O <=> Deoxyuridine + Ammonia (R02485, EC 3.5.4.5). Catalysed by cytidine deaminase: cdd (REMIM1_CH00198).
* dCTP => dUTP. dCTP + H2O <=> dUTP + Ammonia (R02325, EC 3.5.4.13). Catalysed by dCTP deaminase: REMIM1_CH00532, dcd (REMIM1_PE00140), REMIM1_PE00141.
* Cytidine => Uridine. Cytidine + H2O <=> Uridine + Ammonia (R01878, EC 3.5.4.5). Catalysed by cytidine deaminase: cdd.
* 5-Methylcytosine => Thymine. 5-Methylcytosine + H2O <=> Thymine + Ammonia (R01411, EC 3.5.4.1). Catalysed by cytosine/creatinine deaminase: REMIM1_CH02050, codA.
* 2',3'-Cyclic UMP => 3'-UMP. 2',3'-Cyclic UMP + H2O <=> 3'-UMP (R03538, EC 3.1.4.16). Catalysed by 2',3'-cyclic-nucleotide 2'-phosphodiesterase / 3'-nucleotidase: cpdB (REMIM1_CH01810); 2',3'-cyclic-nucleotide 2'-phosphodiesterase: REMIM1_CH03538.
* 3'-UMP => Uridine. 3'-UMP + H2O <=> Uridine + Orthophosphate (R01877, EC 3.1.3.6). Catalysed by 2',3'-cyclic-nucleotide 2'-phosphodiesterase / 3'-nucleotidase: cpdB; 5'/3'-nucleotidase: surE.
* 2',3'-Cyclic CMP => 3'-CMP. 2',3'-Cyclic CMP + H2O <=> 3'-CMP (R03929, EC 3.1.4.16). Catalysed by 2',3'-cyclic-nucleotide 2'-phosphodiesterase / 3'-nucleotidase: cpdB; 2',3'-cyclic-nucleotide 2'-phosphodiesterase: REMIM1_CH03538.
* 3'-CMP => Cytidine. 3'-CMP + H2O <=> Cytidine + Orthophosphate (R02370, EC 3.1.3.6). Catalysed by 2',3'-cyclic-nucleotide 2'-phosphodiesterase / 3'-nucleotidase: cpdB; 5'/3'-nucleotidase: surE.

The pathway described above: Pyrimidine metabolism - Rhizobium etli bv. mimosae Mim1
KEGG pathway rel00240
Class: Metabolism > Nucleotide metabolism

## Modules complete in this genome
* Pyrimidine degradation, uracil => beta-alanine, thymine => 3-aminoisobutanoate (M00046)
* Pyrimidine ribonucleotide biosynthesis, UMP => UDP/UTP,CDP/CTP (M00052)
* Deoxyribonucleotide biosynthesis, ADP/GDP/CDP/UDP => dATP/dGTP/dCTP/dUTP (M00053)
* Pyrimidine deoxyribonucleotide biosynthesis, UDP => dTTP (M00938)
